# Phosphotransferase system (PTS) - Paracoccus saliphilus
KEGG pathway psap02060
Organism: Paracoccus saliphilus (Prokaryotes > Bacteria > Alphaproteobacteria > Paracoccus)
Genes are placed on KEGG's reference pathway by orthology. The organism may not use every step.
Class: Environmental Information Processing > Membrane transport

The phosphoenolpyruvate (PEP)-dependent phosphotransferase system (PTS) is a major mechanism used by bacteria for uptake of carbohydrates, particularly hexoses, hexitols, and disaccharides, where the source of energy is from PEP. The PTS consists of two general components, enzyme I (EI) and histidine phosphocarrier protein (HPr), and of membrane-bound sugar specific permeases (enzymes II). Each enzyme II (EII) complex consists of one or two hydrophobic integral membrane domains (domains C and D) and two hydrophilic domains (domains A and B). EII complexes may exist as distinct proteins or as a single multidomain protein. The PTS catalyzes the uptake of carbohydrates and their conversion into their respective phosphoesters during transport. There are four successive phosphoryl transfers in the PTS. Initial autophosphorylation of EI, using PEP as a substrate, is followed by transfer of the phosphoryl group from EI to HPr. EIIA catalyzes the self-phosphoryl transfer from HPr after which the phosphoryl group is transferred to histidine or cysteine residues of EIIB. The sugar is transported through the membrane-bound EIIC and is phosphorylated by the appropriate sugar-specific EIIB.

Interactions and regulation (reference wiring, genes placed by orthology):
- Key: -> activation, -| inhibition, => induced expression, =| repressed expression, --- binding, -+- dissociation, ..> indirect effect, -/- lost interaction, ... state change.
- JHX88_18720 [ptsH] -> JHX88_18725 [manXa] (phosphorylation)
- JHX88_18725 [manXa] is linked to D-Mannose 6-phosphate (relation type not given)
- D-Mannose is linked to JHX88_18725 [manXa] (relation type not given)
- Nitrogen is linked to JHX88_03895 [ptsN] (relation type not given)

Genes:
- JHX88_18720: HPr family phosphocarrier protein [K02784]
- JHX88_18725: PTS fructose transporter subunit IIA [K02793; EC 2.7.1.191]
- ptsP (JHX88_01910): phosphoenolpyruvate--protein phosphotransferase [K08484; EC 2.7.3.9]
- JHX88_03895: PTS sugar transporter subunit IIA [K02806; EC 2.7.1.-]
